Pathway: Naphthalene degradation - Methylocystis sp. MJC1
KEGG pathway memc00626
Organism: Methylocystis sp. MJC1 (Prokaryotes > Bacteria > Alphaproteobacteria > Methylocystis)
Derived from the reference map by orthology, which does not show that the pathway is active here.
Only part of this genome's gene assignments is listed here.
Class: Metabolism > Xenobiotics biodegradation and metabolism

## Reactions
1-Hydroxymethylnaphthalene => 1-Naphthaldehyde. 1-Hydroxymethylnaphthalene + NAD+ <=> 1-Naphthaldehyde + NADH + H+ (R06917, EC 1.1.1.1). Catalysed by alcohol dehydrogenase, propanol-preferring: OGR47_16985.
(2-Naphthyl)methanol => 2-Naphthaldehyde. (2-Naphthyl)methanol + NAD+ <=> 2-Naphthaldehyde + NADH + H+ (R06927, EC 1.1.1.1). Catalysed by alcohol dehydrogenase, propanol-preferring: OGR47_16985.
